arachidonate biosynthesis IV (8-detaturase, lower eukaryotes)

Organism: Elaeis guineensis
Source: OilpalmCyc enzyme list, placed on PMN pathways by enzyme name (computationally predicted pathway/genome database)

Reaction steps:
1. malonyl-CoA + linoleoyl-CoA + H+ => (11Z,14Z)-3-oxoicosadienoyl-CoA + CO2 + coenzyme A (EC 2.3.1.199; RXN-16094)
   no enzyme is linked to this step in the database
2. (11Z,14Z)-3-oxoicosadienoyl-CoA + NADPH + H+ => (3R)-hydroxy-(11Z,14Z)-icosa-11,14-dienoyl-CoA + NADP+ (EC 1.1.1.330; RXN-16095)
   no enzyme is linked to this step in the database
3. (3R)-hydroxy-(11Z,14Z)-icosa-11,14-dienoyl-CoA => (2E, 11Z,14Z)-icosa-2,11,14-trienoyl-CoA + H2O (EC 4.2.1.134; RXN-16096)
   no enzyme is linked to this step in the database
4. (2E, 11Z,14Z)-icosa-2,11,14-trienoyl-CoA + NADPH + H+ => (11Z,14Z)-icosa-11,14-dienoyl-CoA + NADP+ (EC 1.3.1.93; RXN-16097)
   no enzyme is linked to this step in the database
5. (11Z,14Z)-icosa-11,14-dienoyl-CoA + a glycerolipid => a [glycerolipid]-(11Z,14Z)-icosa-11,14-dienoate + coenzyme A (EC 2.3.1; RXN-16098)
   no enzyme is linked to this step in the database
6. a [glycerolipid]-(11Z,14Z)-icosa-11,14-dienoate + dioxygen + 2 ferrocytochrome b5 + 2 H+ => a [glycerolipid]-di-homo-γ-linolenate + 2 H2O + 2 ferricytochrome b5 (EC 1.14.19.4; RXN-16099)
   enzyme: icosadienoyl-lipid 8-desaturase, encoded by p5.00_sc00059_p0152
7. a [glycerolipid]-di-homo-γ-linolenate + 2 ferrocytochrome b5 + dioxygen + 2 H+ => a [glycerolipid]-arachidonate + 2 ferricytochrome b5 + 2 H2O (EC 1.14.19.30; RXN-8346)
   no enzyme is linked to this step in the database

Genes (1): p5.00_sc00059_p0152

Identifier: PWY-7601
Pathway class: Arachidonate Biosynthesis
Evidence in the reference record: computational

Summary (from the reference record of this pathway):
Summary from MetaCyc:

General Background

Long-chain polyunsaturated fatty acids (PUFAs) are fatty acid that have 13 or more carbon atoms and contain more than one double bond in their backbone. Mammals require PUFAs, and most can convert certain PUFAs to other forms, but all mammals depend on certain PUFAs in their diet. Those are called essential fatty acids, and are classified as either ω3 or ω6 fatty acids, depending on the distance of the last double bond from the end of the molecule.

PUFAs are not commonly found in higher plants, which typically produce saturated and mono-unsaturated long chain fatty acids as common constituents of their lipids. They are produced by many algae, lower ukaryotes, mosses and ferns, where they are found in all major glycerol lipids and represent major constituents of membranes [PMID 16728405]. They are also produced by some marine bacteria that are adapted to cold temperatures and high pressure.

Arachidonate (arachidonic acid) is a polyunsaturated ω-6 fatty acid with a 20-carbon chain and four cis-double bonds. It is produced de novo at high levels by mosses, by some lower eukaryotes (e.g. Euglena), and by some marine bacteria adapted to low temperatures and high pressures.

About this Pathway

The most common arachidonate synthesis pathway is the 6-desaturase/Δ6-elongase pathway, in which linoleate is first desaturated by a 6-desaturase to yield γ-linolenate, followed by a Δ6-elongation to produce di-homo-γ-linolenate and a second desaturation by a 5-desaturase to form arachidonate (see for example arachidonate biosynthesis I (6-desaturase, lower eukaryotes)). However, some of the organisms that produce arachidonate lack a 6-desaturase and utilize an alternative pathway that includes a Δ9 elongase and an 8-desaturase, as described in this pathway [PMID 10328826].

The Δ8 pathway has been described in the ciliated protozoan Tetrahymena pyriformis [PMID 5961271], in the soil amoebae Acanthamoeba sp. [PMID 4309952], in euglenoid species [PMID 14216427] and in the microalga Rebecca salina [PMID 17291553]. Interestingly, it has also been described in rat and human testis ([PMID 588579, 459715], but not in healthy breast tissue or brain.

See also icosapentaenoate biosynthesis V (8-desaturase, lower eukaryotes).
